Ectoine biosynthesis in Rhizobium sophorae

Class: Amine and polyamine biosynthesis. Proteins placed by automatic annotation (unreviewed entries).

Sub-pathway: L-ectoine from L-aspartate 4-semialdehyde
Step 3 of 3: ectoine synthase (EC 4.2.1.108). Genes: ectC (G9X64_16375, A0A7Y3S6M8)
  (2S)-4-acetamido-2-aminobutanoate = L-ectoine + H2O [RHEA:17281]
